Organism: Arabidopsis thaliana
Source: MapMan bin assignment (Mercator4 X4, Ensembl Plants 39)

Genes assigned to this bin (1):
- EMB1687 (ribonuclease P family protein / Rpp14 family protein)

MapMan bin: RNA processing > ribonuclease activities > RNase P ribonuclease activities > RNA-dependent RNase P complex > RPP14/POP5 component
Identifier: 16.5.1.2.5
Parent bin: RNA processing > ribonuclease activities > RNase P ribonuclease activities > RNA-dependent RNase P complex
